Pathway: GnRH signaling pathway - Acanthisitta chloris (rifleman)
KEGG pathway achl04912
Organism: Acanthisitta chloris (rifleman) (Eukaryotes > Animals > Birds > Passeriformes)
The steps and any description are KEGG's general ones. This genome's genes are matched to them by orthology.
Class: Organismal Systems > Endocrine system

Gonadotropin-releasing hormone (GnRH) secretion from the hypothalamus acts upon its receptor in the anterior pituitary to regulate the production and release of the gonadotropins, LH and FSH. The GnRHR is coupled to Gq/11 proteins to activate phospholipase C which transmits its signal to diacylglycerol (DAG) and inositol 1,4,5-trisphosphate (IP3). DAG activates the intracellular protein kinase C (PKC) pathway and IP3 stimulates release of intracellular calcium. In addition to the classical Gq/11, coupling of Gs is occasionally observed in a cell-specific fashion. Signaling downstream of protein kinase C (PKC) leads to transactivation of the epidermal growth factor (EGF) receptor and activation of mitogen-activated protein kinases (MAPKs), including extracellular-signal-regulated kinase (ERK), Jun N-terminal kinase (JNK) and p38 MAPK. Active MAPKs translocate to the nucleus, resulting in activation of transcription factors and rapid induction of early genes.

Interactions and regulation (reference wiring, genes placed by orthology):
- Key: -> activation, -| inhibition, => induced expression, =| repressed expression, --- binding, -+- dissociation, ..> indirect effect, -/- lost interaction, ... state change.
- ADCY1 group (ADCY1, ADCY5, ADCY7, ADCY8, ADCY9) is linked to 103804251 [PKA] via 3',5'-Cyclic AMP
- 103804251 [PKA] -> ATF4 (phosphorylation)
- GNRH1 -> 103806303 [GNRHR]
- 103806303 [GNRHR] -> 103801589 [GNAQ]/103800863 [GNA11]
- 103801589 [GNAQ]/103800863 [GNA11] -> PLCB1/PLCB4/PLCB2
- PLCB1/PLCB4/PLCB2 is linked to 103800315 [ITPR1]/103805612 [ITPR2]/103804766 [ITPR3] via D-myo-Inositol 1,4,5-trisphosphate
- PLCB1/PLCB4/PLCB2 is linked to 103804704 [PRKCA] via Diacylglycerol
- 103800315 [ITPR1]/103805612 [ITPR2]/103804766 [ITPR3] is linked to CALML4 group (CALML4, CALM2, 103799168 [CALM], 103803500 [CALM]) via Calcium cation
- CALML4 group -> CAMK2A/103806955 [CAMK2]

Genes:
- GNRH1 (103811921): progonadoliberin-1 [K05252]
- 103806303: gonadotropin-releasing hormone II receptor-like [K04280]
- ADCY1 (103807063): adenylate cyclase type 1 [K08041; EC 4.6.1.1]
- ADCY5 (103808844): LOW QUALITY PROTEIN: adenylate cyclase type 5 [K08045; EC 4.6.1.1]
- ADCY7 (103800785): LOW QUALITY PROTEIN: adenylate cyclase type 7 [K08047; EC 4.6.1.1]
- ADCY8 (103803525): adenylate cyclase type 8 [K08048; EC 4.6.1.1]
- ADCY9 (103811434): adenylate cyclase type 9 [K08049; EC 4.6.1.1]
- 103804251: cAMP-dependent protein kinase catalytic subunit beta [K04345; EC 2.7.11.11]
- ATF4 (103804193): cyclic AMP-dependent transcription factor ATF-4 [K04374]
- 103801589: guanine nucleotide-binding protein G(q) subunit alpha-like [K04634]
- 103800863: guanine nucleotide-binding protein subunit alpha-11 [K04635]
- PLCB1 (103801603): 1-phosphatidylinositol 4,5-bisphosphate phosphodiesterase beta-1 [K05858; EC 3.1.4.11]
- PLCB4 (103807029): 1-phosphatidylinositol 4,5-bisphosphate phosphodiesterase beta-4 isoform X1 [K05858; EC 3.1.4.11]
- PLCB2 (103809295): LOW QUALITY PROTEIN: 1-phosphatidylinositol 4,5-bisphosphate phosphodiesterase beta-2 [K05858; EC 3.1.4.11]
- 103800315: LOW QUALITY PROTEIN: inositol 1,4,5-trisphosphate receptor type 1-like [K04958]
- 103805612: inositol 1,4,5-trisphosphate receptor type 2 [K04959]
- 103804766: LOW QUALITY PROTEIN: inositol 1,4,5-trisphosphate receptor type 3-like [K04960]
- 103799168: LOW QUALITY PROTEIN: calmodulin-A-like [K02183]
- 103803500: calmodulin [K02183]
- CALML4 (103804201): calmodulin-like protein 4 [K02183]
- CALM2 (103807630): calmodulin [K02183]
- CAMK2A (103802090): calcium/calmodulin-dependent protein kinase type II subunit alpha isoform X1 [K04515; EC 2.7.11.17]
- 103806955: calcium/calmodulin-dependent protein kinase type II subunit gamma-like [K04515; EC 2.7.11.17]
- 103804704: protein kinase [K02677; EC 2.7.11.13]
